MapMan bin: Redox homeostasis > thiol-based redox regulation > thioredoxin activities > O-type thioredoxin
Species: Tarenaya hassleriana
Database: MapMan bin assignment (PLAZA 5.0)
Identifier: 10.4.3.3
Parent bin: Redox homeostasis > thiol-based redox regulation > thioredoxin activities

Genes assigned to this bin (1):
- THA.LOC104798563
